# Redox homeostasis > thiol-based redox regulation > methionine sulfoxide reductase activities

Organism: Miscanthus sinensis
Source: MapMan bin assignment (PLAZA 5.0)

Redox homeostasis > thiol-based redox regulation > methionine sulfoxide reductase activities > methionine S-enantiomer sulfoxide reductase (MsrA) (6):
Misin01G278100, Misin01G279600, Misin11G119700, Misin18G028100, Misin19G026800, MisinT460800

Redox homeostasis > thiol-based redox regulation > methionine sulfoxide reductase activities > methionine R-enantiomer sulfoxide reductase (MsrB) (6):
- Misin16G135100
- Misin17G135400
- Misin19G107300
- Misin18G109500
- MisinT369400
- Misin01G349600

Identifier: 10.4.4
Parent bin: Redox homeostasis > thiol-based redox regulation
Child terms with annotated genes: Redox homeostasis > thiol-based redox regulation > methionine sulfoxide reductase activities > methionine S-enantiomer sulfoxide reductase (MsrA) (6); Redox homeostasis > thiol-based redox regulation > methionine sulfoxide reductase activities > methionine R-enantiomer sulfoxide reductase (MsrB) (6)
